3-hydroxypropanoate/4-hydroxybutanate cycle in Paragemmobacter aquarius
Subsystem of Gemmobacter-aquarius (paromita98/RECONSTRUCTION-OF-GENOME-SCALE-METABOLIC-MODEL), a genome-scale metabolic model of Paragemmobacter aquarius. It holds 40 reactions and 19 genes.

reaction | equation | compartment | EC | gene rule | PMID
rxn00102_c0: carbonate hydro-lyase (carbon-dioxide-forming) | H+ + H2CO3 ⇌ H2O + CO2 | cytosol | 4.2.1.1 | NZ_CP028918_1_1196366_1197541 and NZ_CP028918_1_1203695_1204690 | -
rxn00178_c0: Acetyl-CoA:acetyl-CoA C-acetyltransferase | 2 Acetyl-CoA ⇌ CoA + Acetoacetyl-CoA | cytosol | 2.3.1.9 | NZ_CP028918_1_103069_101873 or NZ_CP028918_1_300559_301755 or NZ_CP028918_1_3120854_3119691 or NZ_CP028918_1_3271499_3272707 | -
rxn01451_c0: (S)-3-Hydroxybutanoyl-CoA:NAD+ oxidoreductase | NAD + (S)-3-Hydroxybutyryl-CoA ⇌ H+ + NADH + Acetoacetyl-CoA | cytosol | 1.1.1.35 | NZ_CP028918_1_3273665_3275830 | -
rxn00532_c0: 3-oxopropanoate:NADP+ oxidoreductase (CoA-malonylating) | NADP + CoA + 3-Oxopropanoate ⇌ H+ + NADPH + Malonyl-CoA | cytosol | 1.2.1.18 | NZ_CP028918_1_1631166_1629670 | -
rxn00602_c0: (R)-Methylmalonyl-CoA CoA-carbonylmutase | L-methylmalonyl-CoA ⇌ Succinyl-CoA | cytosol | 5.4.99.2 | NZ_CP028918_1_1052682_1054829 or NZ_CP028918_1_2657739_2659820 | -
rxn16140_c0: succinate-semialdehyde:NADP+ oxidoreductase (CoA-acylating) | H+ + NADPH + Succinyl-CoA ⇌ NADP + CoA + 4-Oxobutanoate | cytosol | 1.2.1.76 | - | -
rxn00874_c0: butanoyl-CoA:acetyl-CoA C-butanoyltransferase | Acetyl-CoA + Butyryl-CoA ⇌ CoA + 3-Oxohexanoyl-CoA | cytosol | 2.3.1.9, 2.3.1.16 | - | -
rxn03249_c0: (S)-Hydroxyhexanoyl-CoA:NAD+ oxidoreductase | NAD + (S)-Hydroxyhexanoyl-CoA ⇌ H+ + NADH + 3-Oxohexanoyl-CoA | cytosol | 1.1.1.35 | NZ_CP028918_1_3273665_3275830 | -
rxn01996_c0: Methylmalonyl-CoA epimerase | L-methylmalonyl-CoA ⇌ D-methylmalonyl-CoA | cytosol | 5.1.99.1 | NZ_CP028918_1_2662192_2661791 | -
rxn02167_c0: (S)-3-Hydroxybutanoyl-CoA hydro-lyase | (S)-3-Hydroxybutyryl-CoA ⇌ H2O + Crotonyl-CoA | cytosol | 4.2.1.55 | - | -
rxn02168_c0: (3R)-3-Hydroxybutanoyl-CoA hydro-lyase | (R)-3-Hydroxybutanoyl-CoA ⇌ H2O + Crotonyl-CoA | cytosol | 4.2.1.55 | - | -
rxn03874_c0: rxn03874 | H2O + H+ + Crotonyl-CoA ⇌ 3-Hydroxybutanoyl-CoA | cytosol | 4.2.1.55 | - | -
rxn02181_c0: 3-Hydroxypropionyl-CoA hydro-lyase | 3-Hydroxypropanoyl-CoA ⇌ H2O + Acrylyl-CoA | cytosol | 4.2.1.17 | NZ_CP028918_1_3273665_3275830 | -
rxn00668_c0: propanoyl-CoA:NADP+ 2-oxidoreductase | NADPH + Acrylyl-CoA → NADP + Propionyl-CoA | cytosol | 1.3.1.84 | NZ_CP028918_1_1338625_1337645 | -
rxn01355_c0: Propanoyl-CoA:carbon-dioxide ligase (ADP-forming) | ATP + H2CO3 + Propionyl-CoA → Phosphate + H+ + ADP + D-methylmalonyl-CoA | cytosol | 6.4.1.3 | NZ_CP028918_1_1046565_1048094 and NZ_CP028918_1_1050030_1052030 | -
rxn03239_c0: (S)-3-Hydroxyhexadecanoyl-CoA:NAD+ oxidoreductase | NAD + (S)-3-Hydroxyhexadecanoyl-CoA ⇌ H+ + NADH + 3-Oxopalmitoyl-CoA | cytosol | 1.1.1.35 | NZ_CP028918_1_3273665_3275830 | -
rxn03242_c0: (S)-3-Hydroxydodecanoyl-CoA:NAD+ oxidoreductase | NAD + (S)-3-Hydroxydodecanoyl-CoA ⇌ H+ + NADH + 3-Oxododecanoyl-CoA | cytosol | 1.1.1.35 | NZ_CP028918_1_3273665_3275830 | -
rxn03244_c0: (S)-Hydroxydecanoyl-CoA:NAD+ oxidoreductase | NAD + (S)-Hydroxydecanoyl-CoA ⇌ H+ + NADH + 3-Oxodecanoyl-CoA | cytosol | 1.1.1.35 | NZ_CP028918_1_3273665_3275830 | -
rxn03246_c0: (S)-Hydroxyoctanoyl-CoA:NAD+ oxidoreductase | NAD + (S)-Hydroxyoctanoyl-CoA ⇌ H+ + NADH + 3-Oxooctanoyl-CoA | cytosol | 1.1.1.35 | NZ_CP028918_1_3273665_3275830 | -
rxn03287_c0: 3alpha,7alpha,24-trihydroxy-5beta-cholestanoyl-CoA:NAD+ oxidoreductase | NAD + 3alpha,7alpha,24-Trihydroxy-5beta-cholestanoyl-CoA ⇌ H+ + NADH + 3alpha,7alpha-Dihydroxy-5beta-24-oxocholestanoyl-CoA | cytosol | 1.1.1.35 | NZ_CP028918_1_3273665_3275830 | -
rxn03289_c0: 3alpha,7alpha,12alpha,24-tetrahydroxy-5beta-cholestanoyl-CoA:NAD+ oxidoreductase | NAD + 3alpha,7alpha,12alpha,24-Tetrahydroxy-5beta-cholestanoyl-CoA ⇌ H+ + NADH + 3alpha,7alpha,12alpha-Trihydroxy-5beta-24-oxocholestanoyl-CoA | cytosol | 1.1.1.35 | NZ_CP028918_1_3273665_3275830 | -
rxn15495_c0: 3alpha,7alpha,12alpha,24-tetrahydroxy-5beta-cholestanoyl-CoA:NAD+ oxidoreductase | NAD + (24R,25R)-3alpha,7alpha,12alpha,24-Tetrahydroxy-5beta-cholestan-26- oyl-CoA ⇌ H+ + NADH + 3alpha,7alpha,12alpha-Trihydroxy-5beta-24-oxocholestanoyl-CoA | cytosol | 1.1.1.35 | NZ_CP028918_1_3273665_3275830 | -
rxn03860_c0: (3S)-3-Hydroxyacyl-CoA:NAD+ oxidoreductase | NAD + (Hydroxymethylphenyl)succinyl-CoA ⇌ H+ + NADH + Benzoylsuccinyl-CoA | cytosol | 1.1.1.35 | NZ_CP028918_1_3273665_3275830 | -
rxn04750_c0: (S)-3-hydroxyacyl-CoA:NAD+ oxidoreductase | H+ + NADH + 3-Oxoadipyl-CoA → NAD + (3S)-3-Hydroxyadipyl-CoA | cytosol | 1.1.1.35 | NZ_CP028918_1_3273665_3275830 | -
rxn05321_c0: Acetyl-CoA carbon-dioxide ligase | Acetyl-CoA + carboxybiotin → Malonyl-CoA + BIOT | cytosol | 2.1.3.15 | NZ_CP028918_1_333461_334315 and NZ_CP028918_1_3348830_3347880 | -
rxn06037_c0: (3S)-3-Hydroxyacyl-CoA:NAD+ oxidoreductase | NAD + (S)-3-Hydroxyacyl-CoA ⇌ H+ + NADH + 3-Oxoacyl-CoA | cytosol | 1.1.1.35 | NZ_CP028918_1_3273665_3275830 | -
rxn06777_c0: (S)-3-Hydroxytetradecanoyl-CoA:NAD+ oxidoreductase | H+ + NADH + 3-Oxotetradecanoyl-CoA → NAD + (S)-3-Hydroxytetradecanoyl-CoA | cytosol | 1.1.1.35 | NZ_CP028918_1_3273665_3275830 | -
rxn07680_c0: rxn07680 | NAD + 3-Hydroxy-OPC8-CoA ⇌ H+ + NADH + 3-Oxo-OPC8-CoA | cytosol | 1.1.1.35 | NZ_CP028918_1_3273665_3275830 | -
rxn07684_c0: rxn07684 | NAD + 3-Hydroxy-OPC6-CoA ⇌ H+ + NADH + 3-Oxo-OPC6-CoA | cytosol | 1.1.1.35 | NZ_CP028918_1_3273665_3275830 | -
rxn07688_c0: rxn07688 | NAD + 3-Hydroxy-OPC4-CoA ⇌ H+ + NADH + 3-Oxo-OPC4-CoA | cytosol | 1.1.1.35 | NZ_CP028918_1_3273665_3275830 | -
rxn07883_c0: 3-hydroxy-5-methylhex-4-enoyl-CoA:NAD+ oxidoreductase | NAD + 3-Hydroxy-5-methylhex-4-enoyl-CoA ⇌ H+ + NADH + 5-Methyl-3-oxo-4-hexenoyl-CoA | cytosol | 1.1.1.35 | NZ_CP028918_1_3273665_3275830 | -
rxn08700_c0: 3-hydroxyacyl-CoA dehydrogenase (3-oxooctadecanoyl-CoA) | NAD + (S)-3-Hydroxyoctadecanoyl-CoA → H+ + NADH + 3-Oxostearoyl-CoA | cytosol | 1.1.1.35 | NZ_CP028918_1_3273665_3275830 | -
rxn14157_c0: butanoyl-CoA:carbon-dioxide ligase (ADP-forming) | 4 H+ + ATP + H2CO3 + Butyryl-CoA → Phosphate + ADP + Ethylmalonyl-CoA | cytosol | 6.4.1.3 | NZ_CP028918_1_1046565_1048094 and NZ_CP028918_1_1050030_1052030 | -
rxn15510_c0: 3-Hydroxy-2-methylpropanoate:NAD+ oxidoreductase | NAD + (2R)-3-hydroxy-2-methylpropanoate ⇌ H+ + NADH + (2S)-2-methyl-3-oxopropanoate | cytosol | 1.1.1.35 | NZ_CP028918_1_3273665_3275830 | -
rxn16139_c0: 4-hydroxybutyrate:CoA ligase (AMP-forming) | ATP + CoA + 4-Hydroxybutanoate → PPi + H+ + AMP + 4-Hydroxybutyryl-CoA | cytosol | 6.2.1.40 | NZ_CP028918_1_2679812_2681389 | -
rxn03642_c0: 4-hydroxybutanoyl-CoA hydro-lyase | 4-Hydroxybutyryl-CoA → H2O + 3-Butenoyl-CoA | cytosol | 4.2.1.120 | - | -
rxn43573_c0: 4-hydroxybutanoyl-CoA dehydratase | 4-Hydroxybutyryl-CoA → H2O + Crotonyl-CoA | cytosol | 4.2.1.120 | - | -
rxn16149_c0: 3-hydroxypropionate:NADP+ oxidoreductase | H+ + NADPH + 3-Oxopropanoate → NADP + Hydracrylic acid | cytosol | 1.1.1.298 | - | -
rxn06672_c0: biotin-carboxyl-carrier-protein:carbon-dioxide ligase (ADP-forming) | ATP + H2CO3 + Holo-[carboxylase] → Phosphate + H+ + ADP + Carboxybiotin-carboxyl-carrier protein | cytosol | 6.3.4.14 | NZ_CP028918_1_1050030_1052030 or NZ_CP028918_1_2116028_2117356 or NZ_CP028918_1_889833_886393 | -
rxn06673_c0: Acetyl-CoA:carbon-dioxide ligase (ADP-forming) | Acetyl-CoA + Carboxybiotin-carboxyl-carrier protein → Malonyl-CoA + Holo-[carboxylase] | cytosol | 2.1.3.15 | NZ_CP028918_1_333461_334315 and NZ_CP028918_1_3348830_3347880 | -